Ribosome - Chimaeribacter arupi
KEGG pathway caru03010
Organism: Chimaeribacter arupi (Prokaryotes > Bacteria > Enterobacteria > Chimaeribacter)
Genes are placed on KEGG's reference pathway by orthology. The organism may not use every step.
Class: Genetic Information Processing > Translation

Genes
* P0E69_01615: 16S ribosomal RNA [K01977]
* P0E69_04460: 16S ribosomal RNA [K01977]
* P0E69_16025: 16S ribosomal RNA [K01977]
* P0E69_18395: 16S ribosomal RNA [K01977]
* P0E69_18570: 16S ribosomal RNA [K01977]
* P0E69_19210: 16S ribosomal RNA [K01977]
* P0E69_19765: 16S ribosomal RNA [K01977]
* P0E69_01630: 23S ribosomal RNA [K01980]
* P0E69_04475: 23S ribosomal RNA [K01980]
* P0E69_16015: 23S ribosomal RNA [K01980]
* P0E69_18385: 23S ribosomal RNA [K01980]
* P0E69_18560: 23S ribosomal RNA [K01980]
* P0E69_19195: 23S ribosomal RNA [K01980]
* P0E69_19755: 23S ribosomal RNA [K01980]
* rrf (P0E69_01635): 5S ribosomal RNA [K01985]
* rrf (P0E69_04480): 5S ribosomal RNA [K01985]
* rrf (P0E69_16010): 5S ribosomal RNA [K01985]
* rrf (P0E69_18370): 5S ribosomal RNA [K01985]
* rrf (P0E69_18380): 5S ribosomal RNA [K01985]
* rrf (P0E69_18555): 5S ribosomal RNA [K01985]
* rrf (P0E69_19190): 5S ribosomal RNA [K01985]
* rrf (P0E69_19750): 5S ribosomal RNA [K01985]
* rpsA (P0E69_13020): 30S ribosomal protein S1 [K02945]
* rpsB (P0E69_04270): 30S ribosomal protein S2 [K02967]
* rpsC (P0E69_01445): 30S ribosomal protein S3 [K02982]
* rpsD (P0E69_01535): 30S ribosomal protein S4 [K02986]
* rpsE (P0E69_01500): 30S ribosomal protein S5 [K02988]
* rpsF (P0E69_02445): 30S ribosomal protein S6 [K02990]
* rpsG (P0E69_01315): 30S ribosomal protein S7 [K02992]
* rpsH (P0E69_01485): 30S ribosomal protein S8 [K02994]
* rpsI (P0E69_17690): 30S ribosomal protein S9 [K02996]
* rpsJ (P0E69_01410): 30S ribosomal protein S10 [K02946]
* rpsK (P0E69_01530): 30S ribosomal protein S11 [K02948]
* rpsL (P0E69_01310): 30S ribosomal protein S12 [K02950]
* rpsM (P0E69_01525): 30S ribosomal protein S13 [K02952]
* rpsN (P0E69_01480): 30S ribosomal protein S14 [K02954]
* rpsO (P0E69_02680): 30S ribosomal protein S15 [K02956]
* rpsP (P0E69_16090): 30S ribosomal protein S16 [K02959]
* rpsQ (P0E69_01460): 30S ribosomal protein S17 [K02961]
* rpsR (P0E69_02455): 30S ribosomal protein S18 [K02963]
* rpsS (P0E69_01435): 30S ribosomal protein S19 [K02965]
* rpsT (P0E69_17010): 30S ribosomal protein S20 [K02968]
* rpsU (P0E69_03180): 30S ribosomal protein S21 [K02970]
* rplA (P0E69_18495): 50S ribosomal protein L1 [K02863]
* rplB (P0E69_01430): 50S ribosomal protein L2 [K02886]
* rplC (P0E69_01415): 50S ribosomal protein L3 [K02906]
* rplD (P0E69_01420): 50S ribosomal protein L4 [K02926]
* rplE (P0E69_01475): 50S ribosomal protein L5 [K02931]
* rplF (P0E69_01490): 50S ribosomal protein L6 [K02933]
* rplI (P0E69_02460): 50S ribosomal protein L9 [K02939]
* rplJ (P0E69_18490): 50S ribosomal protein L10 [K02864]
* rplK (P0E69_18500): 50S ribosomal protein L11 [K02867]
* rplL (P0E69_18485): 50S ribosomal protein L7/L12 [K02935]
* rplM (P0E69_17695): 50S ribosomal protein L13 [K02871]
* rplN (P0E69_01465): 50S ribosomal protein L14 [K02874]
* rplO (P0E69_01510): 50S ribosomal protein L15 [K02876]
* rplP (P0E69_01450): 50S ribosomal protein L16 [K02878]
* rplQ (P0E69_01545): 50S ribosomal protein L17 [K02879]
* rplR (P0E69_01495): 50S ribosomal protein L18 [K02881]
* rplS (P0E69_16075): 50S ribosomal protein L19 [K02884]
* rplT (P0E69_11700): 50S ribosomal protein L20 [K02887]
* rplU (P0E69_02575): 50S ribosomal protein L21 [K02888]
* rplV (P0E69_01440): 50S ribosomal protein L22 [K02890]
* rplW (P0E69_01425): 50S ribosomal protein L23 [K02892]
* rplX (P0E69_01470): 50S ribosomal protein L24 [K02895]
* rplY (P0E69_06420): 50S ribosomal protein L25 [K02897]
* rpmA (P0E69_02580): 50S ribosomal protein L27 [K02899]
* rpmB (P0E69_19565): 50S ribosomal protein L28 [K02902]
* rpmC (P0E69_01455): 50S ribosomal protein L29 [K02904]
* rpmD (P0E69_01505): 50S ribosomal protein L30 [K02907]
* P0E69_14955: type B 50S ribosomal protein L31 [K02909]
* rpmE (P0E69_19315): 50S ribosomal protein L31 [K02909]
* rpmF (P0E69_12350): 50S ribosomal protein L32 [K02911]
* rpmG (P0E69_19560): 50S ribosomal protein L33 [K02913]
* rpmH (P0E69_20045): 50S ribosomal protein L34 [K02914]
* rpmI (P0E69_11705): 50S ribosomal protein L35 [K02916]
* rpmJ (P0E69_01520): 50S ribosomal protein L36 [K02919]
* ykgO (P0E69_14960): type B 50S ribosomal protein L36 [K02919]
